L-histidine degradation into L-glutamate in Sphingomonas alpina

Class: Amino-acid degradation. Proteins placed by automatic annotation (unreviewed entries).

Sub-pathway: N-formimidoyl-L-glutamate from L-histidine
Step 2 of 3: urocanate hydratase (EC 4.2.1.49). Genes: hutU (H3Z74_02930, A0A7H0LKL0)
  4-imidazolone-5-propanoate = trans-urocanate + H2O [RHEA:13101]
Step 3 of 3: imidazolonepropionase (EC 3.5.2.7). Genes: hutI (H3Z74_02945, A0A7H0LKL2)
  4-imidazolone-5-propanoate + H2O = N-formimidoyl-L-glutamate [RHEA:23660]
